A KEGG organism pathway
Organism: Xylella fastidiosa M12 (Prokaryotes > Bacteria > other Gammaproteobacteria > Xylella)
Derived from the reference map by orthology, which does not show that the pathway is active here.

Reactions:
* D-Glucose 1-phosphate => dTDP-glucose. dTTP + D-Glucose 1-phosphate <=> Diphosphate + dTDP-glucose (R02328, EC 2.7.7.24). Catalysed by glucose-1-phosphate thymidylyltransferase: Xfasm12_0225.
* dTDP-glucose => dTDP-4-oxo-6-deoxy-D-glucose. dTDP-glucose <=> dTDP-4-oxo-6-deoxy-D-glucose + H2O (R06513, EC 4.2.1.46). Catalysed by dTDP-glucose 4,6-dehydratase: Xfasm12_0224.

The pathway described above: Acarbose and validamycin biosynthesis - Xylella fastidiosa M12
KEGG pathway xfm00525
Class: Metabolism > Biosynthesis of other secondary metabolites
